Ethanolamine degradation in Duganella phyllosphaerae

Class: Amine and polyamine degradation. Proteins placed by automatic annotation (unreviewed entries).

Member: ethanolamine ammonia-lyase (EC 4.3.1.7). Genes: eutC (DUPY_30700, A0A1E7WJT2), eutB (DUPY_30710, A0A1E7WJV8)
  ethanolamine = acetaldehyde + NH4(+) [RHEA:15313]
